Coenzyme metabolism > iron-sulfur cluster assembly machinery > mitochondrial ISC system > assembly phase > adrenodoxin
Cardamine hirsuta, MapMan bin assignment (PLAZA 5.0)

Identifier: 7.11.2.1.5
Parent bin: Coenzyme metabolism > iron-sulfur cluster assembly machinery > mitochondrial ISC system > assembly phase

Genes assigned to this bin (2):
- CARHR227670
- CARHR252120
